UDP-alpha-D-glucuronate biosynthesis in Leptospira brenneri

Class: Nucleotide-sugar biosynthesis. Proteins placed by automatic annotation (unreviewed entries).

Sub-pathway: UDP-alpha-D-glucuronate from UDP-alpha-D-glucose
Step 1 of 1: UDP-glucose 6-dehydrogenase (EC 1.1.1.22). Genes: EHQ30_10340 (A0A2M9XZH0)
  UDP-alpha-D-glucose + 2 NAD(+) + H2O = UDP-alpha-D-glucuronate + 2 NADH + 3 H(+) [RHEA:23596]
